Prephenate biosynthesis in Chaetomium globosum CBS 148.51

Class: Metabolic intermediate biosynthesis. Proteins placed by automatic annotation (unreviewed entries).

Sub-pathway: prephenate from chorismate
Step 1 of 1: chorismate mutase (EC 5.4.99.5). Genes: CHGG_04508 (Q2H138)
  chorismate = prephenate [RHEA:13897]
